EMBL GEMs Vibrio ezurae NBRC 102218: Tyrosine, Tryptophan, and Phenylalanine Metabolism
Organism: Vibrio ezurae NBRC 102218
20 reactions and 21 genes.
The model file names no subsystems; reactions are grouped by the subsystem or pathway that their identifiers have in BiGG, VMH, KEGG or MetaCyc, so a group may be only a fragment of its pathway.

- D-Erythrose 4-phosphate + H2O + Phosphoenolpyruvate -> 2-Dehydro-3-deoxy-D-arabino-heptonate 7-phosphate + Phosphate in the cytosol. 3-deoxy-D-arabino-heptulosonate 7-phosphate synthetase (EC 2.5.1.54), encoded by WP_021713135.1 or WP_021713815.1 or WP_021714443.1.
- 2-Dehydro-3-deoxy-D-arabino-heptonate 7-phosphate -> 3-Dehydroquinate + Phosphate in the cytosol. 3-dehydroquinate synthase (EC 4.2.3.4), encoded by WP_021714287.1.
- 3-Dehydroquinate -> 3-Dehydroshikimate + H2O in the cytosol. 3-dehydroquinate dehydratase, irreversible (EC 4.2.1.10), encoded by WP_021714621.1.
- 3-Dehydroshikimate + H+ + NADPH <-> NADP+ + Shikimate in the cytosol. Shikimate dehydrogenase (EC 1.1.1.282), encoded by WP_021714837.1.
- ATP + Shikimate -> ADP + H+ + Shikimate 5-phosphate in the cytosol. Shikimate kinase (EC 2.7.1.71), encoded by WP_021714286.1.
- Phosphoenolpyruvate + Shikimate 5-phosphate <-> 5-O-(1-Carboxyvinyl)-3-phosphoshikimate + Phosphate in the cytosol. 3-phosphoshikimate 1-carboxyvinyltransferase (EC 2.5.1.19), encoded by WP_021713041.1.
- 5-O-(1-Carboxyvinyl)-3-phosphoshikimate -> Chorismate + Phosphate in the cytosol. Chorismate synthase (EC 4.2.3.5), encoded by WP_021712631.1.
- Chorismate + L-Glutamine -> Anthranilate + L-Glutamate + H+ + Pyruvate in the cytosol. Anthranilate synthase (EC 4.1.3.27), encoded by WP_021713119.1 and WP_040890310.1.
- Anthranilate + 5-Phospho-alpha-D-ribose 1-diphosphate -> Diphosphate + N-(5-Phospho-D-ribosyl)anthranilate in the cytosol. Anthranilate phosphoribosyltransferase (EC 2.4.2.18), encoded by WP_021713119.1 or WP_021715101.1.
- N-(5-Phospho-D-ribosyl)anthranilate -> 1-(2-Carboxyphenylamino)-1-deoxy-D-ribulose 5-phosphate in the cytosol. Phosphoribosylanthranilate isomerase (irreversible) (EC 5.3.1.24), encoded by WP_021713118.1.
- 1-(2-Carboxyphenylamino)-1-deoxy-D-ribulose 5-phosphate + H+ -> C'-(3-Indolyl)-glycerol 3-phosphate + CO2 + H2O in the cytosol. Indole-3-glycerol-phosphate synthase (EC 4.1.1.48), encoded by WP_021713118.1.
- C'-(3-Indolyl)-glycerol 3-phosphate + L-Serine -> Glyceraldehyde 3-phosphate + H2O + L-Tryptophan in the cytosol. Tryptophan synthase (indoleglycerol phosphate) (EC 4.2.1.20), encoded by WP_021713116.1 and WP_021713117.1.
- H2O + L-Tryptophan <-> Indole + Ammonium + Pyruvate in the cytosol. Tryptophanase (L-tryptophan) (EC 4.1.99.1), encoded by WP_021713287.1.
- Indole + L-Serine -> H2O + L-Tryptophan in the cytosol. Tryptophan synthase (indole) (EC 4.2.1.20), encoded by WP_021713116.1 and WP_021713117.1.
- C'-(3-Indolyl)-glycerol 3-phosphate -> Glyceraldehyde 3-phosphate + Indole in the cytosol. Tryptophan synthase (indoleglycerol phosphate) (EC 4.2.1.20), encoded by WP_021713116.1 and WP_021713117.1.
- 2-Oxoglutarate + L-Phenylalanine <-> L-Glutamate + Phenylpyruvate in the cytosol. Phenylalanine transaminase (EC 2.6.1.9), encoded by WP_021712145.1 or WP_021712903.1 or WP_021714817.1.
- 2-Oxoglutarate + L-Tyrosine <-> 3-(4-Hydroxyphenyl)pyruvate + L-Glutamate in the cytosol. Tyrosine transaminase (EC 2.6.1.1, 2.6.1.5, 2.6.1.57), encoded by WP_021712903.1.
- Chorismate -> Prephenate in the cytosol. Chorismate mutase (EC 5.4.99.5), encoded by WP_021714444.1 or WP_021714449.1.
- NAD+ + Prephenate -> 3-(4-Hydroxyphenyl)pyruvate + CO2 + NADH in the cytosol. Prephenate dehydrogenase (EC 1.3.1.12), encoded by WP_021714444.1.
- H+ + Prephenate -> CO2 + H2O + Phenylpyruvate in the cytosol. Prephenate dehydratase (EC 4.2.1.91), encoded by WP_021714449.1.

Genes: WP_021713119.1, WP_021715101.1, WP_040890310.1, WP_021714444.1, WP_021714449.1, WP_021712631.1, WP_021713135.1, WP_021713815.1, WP_021714443.1, WP_021714287.1, WP_021714621.1, WP_021713118.1, WP_021712145.1, WP_021712903.1, WP_021714817.1, WP_021713041.1, WP_021714837.1, WP_021714286.1, WP_021713287.1, WP_021713116.1, WP_021713117.1